Organism: Bordetella genomosp. 12. Proteins placed by automatic annotation (unreviewed entries).

Sub-pathway: glutathione from L-cysteine and L-glutamate
Step 1 of 2: glutamate--cysteine ligase (EC 6.3.2.2). Genes: gshA (CAL22_01855, A0A261VU11)
  L-cysteine + L-glutamate + ATP = gamma-L-glutamyl-L-cysteine + ADP + phosphate + H(+) [RHEA:13285]
Step 2 of 2: glutathione synthase (EC 6.3.2.3). Genes: gshB (CAL22_12575, A0A261V988)
  gamma-L-glutamyl-L-cysteine + glycine + ATP = glutathione + ADP + phosphate + H(+) [RHEA:13557]

Pathway: glutathione biosynthesis (sulfur metabolism) in Bordetella genomosp. 12.
